Organism: Advenella mimigardefordensis DPN7. Proteins placed by automatic annotation (unreviewed entries).

Member: glycine hydroxymethyltransferase (EC 2.1.2.1). Genes: glyA (MIM_c29220, W0PDY7)
  (6R)-5,10-methylene-5,6,7,8-tetrahydrofolate + glycine + H2O = (6S)-5,6,7,8-tetrahydrofolate + L-serine [RHEA:15481]
Member: methylenetetrahydrofolate reductase (NADH) (EC 1.5.1.54); methylenetetrahydrofolate reductase [NAD(P)H] (EC 1.5.1.20). Genes: metF (MIM_c05210, W0PAV0)
  (6S)-5-methyl-5,6,7,8-tetrahydrofolate + NAD(+) = (6R)-5,10-methylene-5,6,7,8-tetrahydrofolate + NADH + H(+) [RHEA:19821]
Member: methenyltetrahydrofolate cyclohydrolase (EC 3.5.4.9); methylenetetrahydrofolate dehydrogenase (NADP(+)) (EC 1.5.1.5). Genes: folD (MIM_c19170, W0PEP1)
  (6R)-5,10-methenyltetrahydrofolate + H2O = (6R)-10-formyltetrahydrofolate + H(+) [RHEA:23700]
  (6R)-5,10-methylene-5,6,7,8-tetrahydrofolate + NADP(+) = (6R)-5,10-methenyltetrahydrofolate + NADPH [RHEA:22812]

Pathway: tetrahydrofolate interconversion (one-carbon metabolism) in Advenella mimigardefordensis DPN7.
